# Lipid metabolism > glycerolipid metabolism > phosphatidylserine biosynthesis > CDP-diacylglycerol pathway > CDP-diacylglycerol phosphatidylserine synthase

Organism: Marchantia polymorpha
Source: MapMan bin assignment (MapMan store resource 538)

Genes assigned to this bin (1):
- mapoly0167s0008

Identifier: 5.2.6.2.1
Parent bin: Lipid metabolism > glycerolipid metabolism > phosphatidylserine biosynthesis > CDP-diacylglycerol pathway
